Glutathione metabolism in Streptomyces himalayensis subsp. aureolus

Class: Sulfur metabolism. Proteins placed by automatic annotation (unreviewed entries).

Member: glutathione gamma-glutamate hydrolase (EC 3.4.19.13); gamma-glutamyltransferase (EC 2.3.2.2). Genes: ggt (H1V43_11410, A0A7W2D021)
  glutathione + H2O = L-cysteinylglycine + L-glutamate [RHEA:28807]
  an N-terminal (5-L-glutamyl)-[peptide] + an alpha-amino acid = 5-L-glutamyl amino acid + an N-terminal L-alpha-aminoacyl-[peptide] [RHEA:23904]
  an S-substituted glutathione + H2O = an S-substituted L-cysteinylglycine + L-glutamate [RHEA:59468]
